MapMan bin: Coenzyme metabolism > molybdenum cofactor biosynthesis > molybdopterin biosynthesis > molybdopterin synthase complex > sulfur carrier component CNX7
Species: Oryza sativa ssp. japonica
Database: MapMan bin assignment (PLAZA 5.0)
Identifier: 7.1.2.2.2
Parent bin: Coenzyme metabolism > molybdenum cofactor biosynthesis > molybdopterin biosynthesis > molybdopterin synthase complex

Genes assigned to this bin (1):
- LOC4329680 (molybdopterin synthase sulfur carrier subunit-like)
